Organism: Capsicum annuum
Source: MapMan bin assignment (PLAZA 5.0)

Genes assigned to this bin (4):
CAN.G134.219, CAN.G1563.11, CAN.G905.5, CAN.G911.33

MapMan bin: RNA biosynthesis > DNA-dependent RNA polymerase (Pol) complexes > Pol I-V shared regulatory components > subunit 5
Identifier: 15.1.6.3
Parent bin: RNA biosynthesis > DNA-dependent RNA polymerase (Pol) complexes > Pol I-V shared regulatory components
